Chorismate biosynthesis in Alkalibacterium pelagium

Class: Metabolic intermediate biosynthesis. Proteins placed by automatic annotation (unreviewed entries).

Sub-pathway: chorismate from D-erythrose 4-phosphate and phosphoenolpyruvate
Step 2 of 7: 3-dehydroquinate synthase (EC 4.2.3.4). Genes: aroB (SAMN04488099_10782, A0A1H7KCQ0)
  7-phospho-2-dehydro-3-deoxy-D-arabino-heptonate = 3-dehydroquinate + phosphate [RHEA:21968]
Step 3 of 7: 3-dehydroquinate dehydratase (EC 4.2.1.10). Genes: aroQ (SAMN04488099_10787, A0A1H7KE97)
  3-dehydroquinate = 3-dehydroshikimate + H2O [RHEA:21096]
Step 4 of 7: shikimate dehydrogenase (NADP(+)) (EC 1.1.1.25). Genes: aroE (SAMN04488099_10785, A0A1H7KE29)
  shikimate + NADP(+) = 3-dehydroshikimate + NADPH + H(+) [RHEA:17737]
Step 5 of 7: shikimate kinase (EC 2.7.1.71). Genes: aroK (SAMN04488099_10786, A0A1H7KD94)
  shikimate + ATP = 3-phosphoshikimate + ADP + H(+) [RHEA:13121]
Step 6 of 7: 3-phosphoshikimate 1-carboxyvinyltransferase (EC 2.5.1.19). Genes: aroA (SAMN04488099_10781, A0A1H7KDN0)
  3-phosphoshikimate + phosphoenolpyruvate = 5-O-(1-carboxyvinyl)-3-phosphoshikimate + phosphate [RHEA:21256]
Step 7 of 7: chorismate synthase (EC 4.2.3.5). Genes: aroC (SAMN04488099_10780, A0A1H7KDG7)
  5-O-(1-carboxyvinyl)-3-phosphoshikimate = chorismate + phosphate [RHEA:21020]
